LOC103862527 targets (part 2 of 2)
Brassica rapa, PlantRegMap

Genes with the motif in their promoter, continued:
LOC103830064, LOC103844789, LOC103869846, LOC103870927, LOC103845365, LOC103838144, LOC103846176, LOC103854850, LOC103832474, LOC103870069, LOC103848014, LOC103836163, LOC103862267, LOC103841286, LOC103864679, LOC103841929, LOC103852991, LOC103842244, LOC103851952, LOC103861459, LOC103864484, LOC103859410, LOC103860728, LOC103837612, LOC103863495,
LOC103864943, LOC103865051, LOC103849100, LOC103845047, LOC103844467, LOC103858438, LOC103857361, LOC103871734, LOC103836375, LOC103866088, LOC103831699, LOC103875444, LOC103873112, LOC103832342, LOC103831323, LOC103831867, LOC103848671, LOC103850073, LOC103849859, LOC103838196, LOC103838577, LOC103854993, LOC103866532, LOC103842004, LOC103850498,
LOC103869103, LOC103856380, LOC103856901, LOC103847225, LOC103831683, LOC103852042, LOC103858600, LOC103850602, LOC103845623, LOC103838090, LOC103832970, LOC103866961, LOC103866538, LOC103832866, LOC103851194, LOC103850618, LOC103866814, LOC103873515, LOC103836632, LOC103866967, LOC103860247, LOC103868925, LOC103841052, LOC103870041, LOC103850780,
LOC103865953, LOC103871373, LOC103850022, LOC103828964, LOC103850160, LOC103851455, LOC103869567, LOC103861084, LOC103847670, LOC103841346, LOC103872715, LOC103864169, LOC103852235, LOC103855654, LOC103861275, LOC103845003, LOC103833080, LOC103837602, LOC103864425, LOC103844523, LOC103836029, LOC103851625, LOC103840007, LOC103831080, LOC103864288,
LOC103855763, LOC103846452, LOC103874225, LOC103871151, LOC103828548, LOC103860654, LOC103829910, TRNAD-GUC, LOC103870465, LOC103857404, LOC103840524, LOC103832540, LOC103832461, LOC103839055, LOC103840585, LOC103847419, LOC103833521, LOC103842973, LOC103853240, LOC103848142, LOC103861950, TRNAR-CCU, LOC103841321, LOC103869485, LOC103848610,
LOC103864255, LOC103830094, LOC103857241, LOC103842997, LOC103838652, LOC103835252, LOC103838101, LOC103830207, LOC103843566, LOC103852481, LOC103871060, LOC103858836, LOC103844776, LOC103869718, LOC103853700, LOC103872567, LOC103864940, LOC103850584, TRNAS-GCU, LOC103861181, LOC103842698, LOC103853457, LOC103842190, LOC103845480, LOC103872539,
LOC103840796, LOC103873463, LOC103843594, LOC103828031, LOC103842693, LOC103831244, LOC103858562, LOC103863092, LOC103835621, LOC103853754, LOC103831173, LOC103872763, LOC103864351, LOC103853382, LOC103864256, LOC103865018, LOC103869664, LOC103866841, LOC103831698, LOC103844949, LOC103834778, LOC103852348, LOC103855405, LOC103872637, LOC103829334,
LOC103871069, LOC103840823, LOC103829119, LOC103868719, LOC103857222, LOC103875394, TRNAV-AAC, LOC103838959, LOC103872275, LOC103856694, LOC103848837, LOC103837879, LOC103855707, LOC103862997, LOC103848862, LOC103840913, LOC103838340, LOC103843961, LOC103847205, LOC103840095, LOC103840181, LOC103865936, LOC103850613, LOC103827989, LOC103833455,
LOC103860407, LOC103846523, LOC103847962, TRNAM-CAU, LOC103835760, LOC103847273, LOC103842498, LOC103841053, LOC103870468, LOC103833566, LOC103866525, LOC103861118, LOC103872748, LOC103864851, LOC103834876, LOC103834833, LOC103850542, LOC103870888, LOC103852672, LOC103859825, LOC103868351, LOC103837261, LOC103867010, LOC103831508, LOC103846694,
LOC103829825, LOC103863428, LOC103854362, LOC103859949, LOC103835988, LOC103869566, LOC103831920, LOC103869738, LOC103874539, LOC103858112, LOC103856921, LOC103837868, LOC103873237, LOC103837466, LOC103837477, LOC103838896, LOC103859688, LOC103873894, LOC103868442, LOC103851724, LOC103838115, LOC103853831, LOC103873158, LOC103847432, LOC103835335,
LOC103869612, LOC103852051, LOC103834230, LOC103847382, LOC103871073, LOC103846933, LOC103872571, LOC103845944, LOC103868264, LOC103858885, LOC103842112, LOC103859047, LOC103851573, LOC103838305, LOC103837704, LOC103832651, LOC103856137, LOC103836910, LOC103841624, LOC103836703, LOC103835147, LOC103833876, LOC103859500, LOC103854808, LOC103855867,
LOC103856120, LOC103837738, LOC103851867, LOC103830035, LOC103837543, LOC103836025, LOC103867197, LOC103866981, LOC103866501, LOC103846943, LOC103875430, LOC103872891, LOC103839051, LOC103872080, LOC103847360, LOC103844234, LOC103848853, LOC103851268, LOC103865646, LOC103860646, LOC103827880, LOC103866782, LOC103848533, LOC103864673, LOC103834507,
LOC103849417, LOC103859320, LOC103870658, LOC103853522, LOC103863900, LOC103836006, LOC103844163, LOC103847215, LOC103845707, LOC103867899, LOC103870915, LOC103838502, LOC103844362, LOC103865016, LOC103835316, LOC103848514, LOC103831094, LOC103847167, LOC103855398, LOC103861705, LOC103842684, LOC103839672, TRNAK-UUU, LOC103848595, LOC103835558,
LOC103846760, LOC103847578, LOC103829790, LOC103830806, LOC103832939, LOC103852928, LOC103847942, LOC103855922, LOC103833891, LOC103828172, LOC103861305, LOC103847442, LOC103834686, LOC103833325, LOC103845099, LOC103858341, LOC103855827, LOC103873833, LOC103863357, LOC103843332, LOC103846587, LOC103844279, LOC103864074, LOC103869407, LOC103874375,
LOC103833187, LOC103864688, LOC103849498, LOC103839464, LOC103853464, LOC103871653, LOC103853422, LOC103869918, LOC103840710, LOC103836433, LOC103859102, LOC103854442, LOC103868390, LOC103851018, LOC103842129, LOC103842981, LOC103869409, LOC103869214, LOC103828995, LOC103829718, LOC103840945, LOC103852968, LOC103869578, LOC103846700, LOC103851458,
LOC103842049, LOC103828321, LOC103867391, LOC103860341, LOC103872363, LOC103870935, LOC103847508, LOC103840977, LOC103867968, LOC103829012, LOC103837571, LOC103838606, LOC103859624, LOC103870675, LOC103846469, LOC103837603, LOC103865799, LOC103840228, LOC103870540, LOC103858522, LOC103860438, LOC103829636, LOC103851782, LOC103863796, LOC103856588,
LOC103872834, LOC103857149, LOC103868021, LOC103870067, LOC103849740, LOC103871000, LOC103873571, LOC103854478, LOC103834253, LOC103836514, LOC103861735, LOC103851526, LOC103872835, LOC103840067, LOC103866350, LOC103859409, LOC103862717, LOC103830398, LOC103846695, LOC103866301, LOC103842809, LOC103871408, LOC103860762, LOC103838976, LOC103828312,
LOC103842045, LOC103875138, LOC103863361, LOC103845235, LOC103864356, LOC103874931, LOC103871577, LOC103849953, LOC103857709, LOC103851332, LOC103834959, LOC103843691, LOC103855502, LOC103867839, LOC103853997, LOC103871642, LOC103831886, LOC103871397, LOC103837310, LOC103833021, LOC103832610, LOC103850966, LOC103874426, LOC103835791, LOC103852165,
LOC103874832, LOC103862851, LOC103828805, LOC103863315, LOC103842584, LOC103828169, LOC103832066, LOC103842581, LOC103848257, LOC103858246, LOC103858540, LOC103871046, LOC103829297, LOC103832170, LOC103862710, LOC103854779, LOC103860352, LOC103872050, LOC103862348, LOC103843356, LOC103859765, LOC103875451, LOC103859886, LOC103872473, LOC103859748,
LOC103855478, LOC103873563, LOC103837542, LOC103829467, LOC103874743, LOC103849040, LOC103859808, LOC103865481, LOC103870425, LOC103857698, LOC103859770, LOC103856897, LOC103854912, LOC103847780, LOC103869122, LOC103830283, LOC103829705, TRNAG-CCC, LOC103847524, LOC103843591, LOC103849243, LOC103844845, LOC103869601, LOC103868939, LOC103849698,
LOC103836845, LOC103830322, LOC103863425, LOC103839366, LOC103874831, LOC103872803, LOC103832058, LOC103848381, LOC103843955, LOC103841150, LOC103845403, LOC103833737, LOC103844062, LOC103831560, LOC103828434, LOC103840022, LOC103835906, LOC103850934, LOC103865819, LOC103872551, LOC103859835, LOC103849980, LOC103856377, LOC103837076, LOC103865019,
LOC103850804, LOC103866420, LOC103855501, LOC103856954, LOC103846838, LOC103871282, LOC103875395, LOC103855121, LOC103859208, LOC103872088, LOC103829525, LOC103835935, LOC103829125, LOC103833400, LOC103849574, LOC103863427, LOC103857198, LOC103852577, LOC103836043, LOC103829878, LOC103831595, LOC103873902, LOC103841366, LOC103857289, LOC103840537,
LOC103845117, LOC103854694, LOC103846300, LOC103841579, LOC103855327, LOC103861441, LOC103845434, LOC103865311, LOC103856671, LOC103855416, LOC103860558, LOC103856800, LOC103869016, TRNAA-AGC, LOC103859322, LOC103871047, LOC103839923, LOC103847671, LOC103866573, LOC103865559, LOC103851301, LOC103835766, LOC103865891, LOC103860635, LOC103837390,
LOC103874907, LOC103860450, LOC103858048, TRNAQ-CUG, LOC103872527, LOC103870563, LOC103866451, LOC103841591, LOC103866897, LOC103841559, LOC103837788, LOC103870308, LOC103866496, LOC103848705, LOC103831868, LOC103865406, LOC103859864, LOC103873698, LOC103830501, LOC103857365, LOC103837897, LOC103842741, LOC103859044, LOC103834150, LOC103862709,
LOC103833663, LOC103838240, LOC103859570, LOC103829051, LOC103866854, LOC103842971, LOC103831424, LOC103830295, LOC103835127, LOC103830759, TRNAW-CCA, LOC103849253, LOC103868521, LOC103874920, LOC103831979, LOC103857846, LOC103872735, LOC103864840, LOC103836871, LOC103827803, LOC103836827, LOC103871797, LOC103867038, LOC103853551, LOC103839986,
LOC103831019, LOC103850415, LOC103869796, LOC103835238, LOC103841589, LOC103863169, LOC103851066, LOC103841661, LOC103865159, LOC103835821, LOC103866607, LOC103852768, LOC103830880, LOC103851057, LOC103866504, LOC103849665, LOC103865183, LOC103843692, LOC103871228, LOC103844610, LOC103874042, LOC103854470, LOC103871661, LOC103851388, LOC103870973,
LOC103869530, LOC103850719, LOC103856264, LOC103831906, LOC103864699, LOC103833528, LOC103835172, LOC103827600, LOC103840970, LOC103842862, LOC103862850, LOC103843028, LOC103851184, LOC103830450, LOC103870511, LOC103846739, LOC103870301, LOC103870544, LOC103856599, LOC103843564, LOC103842631, LOC103831986, LOC103841511, LOC103854579, LOC103857606,
LOC103865863, LOC103843816, LOC103848423, LOC103840688, LOC103867272, LOC103862481, LOC103842178, LOC103862412, LOC103863604, LOC103870528, LOC103860013, LOC103838295, LOC103857998, LOC103830590, LOC103860330, LOC103844010, LOC103845087, LOC103860948, LOC103837601, LOC103868875, LOC103845071, LOC103834021, LOC103831287, LOC103849952, LOC103837742,
LOC103855399, LOC103835204, LOC103863384, LOC103844756, LOC103858625, LOC103869018, LOC103871347, LOC103848425, LOC103839325, LOC103837413, LOC103851038, LOC103853075, LOC103862637, LOC103872938, LOC103871359, LOC103836872, TRNAT-AGU, LOC103840175, LOC103838294, LOC103835997, LOC103840295, LOC103850318, LOC103834181, LOC103841829, LOC103873536,
LOC103859323, LOC103873691, LOC103829469, LOC103850560, LOC103829973, LOC103858243, LOC103839119, LOC103828885, LOC103836044, LOC103837581, LOC103834105, LOC103830395, LOC103828765, LOC103839029, LOC103832089, LOC103852347, LOC103868740, LOC103850793, LOC103830386, LOC103844283, LOC103828822, LOC103859331, LOC103863277, LOC103851924, LOC103853766,
LOC103845181, LOC103847227, LOC103861975, LOC103863649, LOC103831605, LOC103853857, LOC103830271, LOC103874560, LOC103829024, LOC103838204, LOC103842777, LOC103858470, LOC103868380, LOC103873735, LOC103836496, LOC103866480, LOC103832441, LOC103849810, LOC103839339, LOC103831780, LOC103843464, LOC103849461, LOC103864677, LOC103861112, LOC103841216,
LOC103842689, LOC103844233, LOC103835483, LOC103845657, LOC103858858, LOC103842879, LOC103834598, LOC103828510, LOC103850383, LOC103846584, LOC103845166, LOC103837526, LOC103846299, LOC103848033, LOC103849863, LOC103837399, LOC103867039, LOC103845327, LOC103835171, LOC103843027, LOC103857968, LOC103829063, LOC103852919, LOC103855195, LOC103855544,
LOC103851512, LOC103849767, LOC103856586, LOC103832642, LOC103842715, LOC103841911, LOC103855620, LOC103838253, LOC103872332, LOC103861890, LOC103855624, LOC103834884, LOC103847417, LOC103855762, LOC103874455, LOC103872488, LOC103853027, LOC103841423, LOC103845750, LOC103843228, LOC103836177, LOC103865588, LOC103871662, LOC103848639, LOC103850893,
LOC103871111, LOC103850913, LOC103832734, LOC103868803, LOC103830661, LOC103854213, LOC103849290, LOC103839040, LOC103829456, LOC103851725, LOC103856976, LOC103873610, LOC103840646, LOC103865561, LOC103844607, LOC103831694, LOC103841749, LOC103864828, LOC103870666, LOC103836707, LOC103845594, LOC103833828, LOC103852164, LOC103837735, LOC103860656,
LOC103863165, LOC103858995, LOC103850087, LOC103831720, LOC103843674, LOC103850620, LOC103854940, LOC103872079, LOC103866252, LOC103863685, LOC103843434, LOC103864348, LOC103874540, LOC103853871, LOC103866626, LOC103837871, LOC103834020, LOC103869890, LOC103860950, LOC103873755, LOC103836508, LOC103859761, LOC103862490, LOC103851574, LOC103835209,
LOC103858296, LOC103874313, LOC103831863, LOC103832380, LOC103852171, LOC103829121, LOC103870842, LOC103856678, LOC103855817, LOC103862518, LOC103873089, LOC103841112, LOC103865038, LOC103841705, LOC103847418, LOC103829201, LOC103855445, LOC103834441, LOC103859759, LOC103844603, LOC103838343, LOC103852392, LOC103856669, LOC103863245, LOC103852684,
LOC103841639, LOC103855752, LOC103852591, LOC103868013, LOC103845001, LOC103854514, LOC103861269, LOC103874158, LOC103873407, LOC103836506, LOC103866030, LOC103834112, LOC103848863, LOC103854459, LOC103846977, LOC103851711, LOC103849507, LOC103862582, LOC103852551, LOC103837370, LOC103872046, LOC103844063, LOC103843827, LOC103841956, LOC103851821,
LOC103868237, LOC103850911, LOC103861040, LOC103839096, LOC103835798, LOC103851432, LOC103855215, LOC103864389, LOC103828669, LOC103870706, LOC103845721, LOC103827626, LOC103835547, LOC103871564, LOC103856098, LOC103873440, LOC103854266, LOC103873303, LOC103829143, LOC103872022, LOC103839116, LOC103863920, LOC103870609, LOC103841672, LOC103866559,
LOC103845700, LOC103853226, LOC103858643, LOC103849906, LOC103849634, LOC103873710, LOC103830448, LOC103854942, LOC103843557, LOC103847174, LOC103846275, LOC103832276, LOC103853559, LOC103844373, LOC103858908, LOC103855845, LOC103873535, LOC103831034, LOC103869019, LOC103856674, LOC103865413, LOC103846872, LOC103829468, LOC103850961, LOC103840641,
LOC103828393, LOC103831905, LOC103857487, LOC103852343, LOC103862423, LOC103828421, LOC103857611, LOC103865722, LOC103853859, LOC103844258, LOC103846949, LOC103839068, LOC103827874, LOC103834372, LOC103850920, LOC103841899, LOC103832873
